# RNA biosynthesis > transcriptional regulation > WRKY transcription factor activity > transcription factor (WRKY)

Organism: Amborella trichopoda
Source: MapMan bin assignment (PLAZA 5.0)

Genes assigned to this bin (32):
- ATR0064G120
- ATR0171G004
- ATR0796G258
- ATR0739G003
- ATR1145G035
- ATR0730G228
- ATR0580G342
- ATR0763G073
- ATR0693G429
- ATR0796G281
- ATR0559G094
- ATR0721G171
- ATR0721G112
- ATR0594G001
- ATR1149G119
- ATR0589G060
- ATR0589G040
- ATR0665G335
- ATR0589G116
- ATR1120G034
- ATR0594G020
- ATR1120G044
- ATR0322G067
- ATR0561G085
- ATR0721G078
- ATR0012G033
- ATR1127G004
- ATR0739G204
- ATR0751G236
- ATR1120G131
- ATR1127G090
- ATR0697G009

Identifier: 15.5.22.1
Parent bin: RNA biosynthesis > transcriptional regulation > WRKY transcription factor activity
